# Galactose metabolism - Vibrio scophthalmi
KEGG pathway vsc00052
Organism: Vibrio scophthalmi (Prokaryotes > Bacteria > other Gammaproteobacteria > Vibrio)
Derived from the reference map by orthology, which does not show that the pathway is active here.
Class: Metabolism > Carbohydrate metabolism

Galactose degradation, Leloir pathway, galactose => alpha-D-glucose-1P (module M00632, partly present):
(1) D-Galactose => alpha-D-Galactose. Reaction R10619. No gene is listed for this step.
(2) alpha-D-Galactose => alpha-D-Galactose 1-phosphate. Reaction R01092. No gene is listed for this step.
(3) alpha-D-Galactose 1-phosphate + UDP-glucose <=> UDP-alpha-D-galactose + D-Glucose 1-phosphate. UDP-glucose + alpha-D-Galactose 1-phosphate <=> D-Glucose 1-phosphate + UDP-alpha-D-galactose (R00955, EC 2.7.7.12). Catalysed by UDPglucose--hexose-1-phosphate uridylyltransferase: galT (VSVS12_04396), VSVS12_04522.
(4) UDP-alpha-D-galactose <=> UDP-glucose. UDP-glucose <=> UDP-alpha-D-galactose (R00291, EC 5.1.3.2). Catalysed by UDP-glucose 4-epimerase: VSVS12_00395, VSVS12_03783, VSVS12_04395, VSVS12_04521.

Further reactions:
- D-Tagatose 6-phosphate <=> D-Tagatose 1,6-bisphosphate. D-Tagatose 6-phosphate + ATP <=> D-Tagatose 1,6-bisphosphate + ADP (R03236, EC 2.7.1.11). Catalysed by 6-phosphofructokinase 1: pfkA (VSVS12_02959).
- D-Tagatose 1,6-bisphosphate <=> Glycerone phosphate + D-Glyceraldehyde 3-phosphate (R01069, EC 4.1.2.40). Catalysed by tagatose 1,6-diphosphate aldolase GatY/KbaY: VSVS12_01266; D-tagatose-1,6-bisphosphate aldolase subunit GatZ/KbaZ: VSVS12_01273.
- D-Tagatose 6-phosphate <=> D-Tagatose 1,6-bisphosphate. CTP + D-Tagatose 6-phosphate <=> CDP + D-Tagatose 1,6-bisphosphate (R03237, EC 2.7.1.11). Catalysed by 6-phosphofructokinase 1: pfkA.
- D-Tagatose 6-phosphate <=> D-Tagatose 1,6-bisphosphate. UTP + D-Tagatose 6-phosphate <=> UDP + D-Tagatose 1,6-bisphosphate (R03238, EC 2.7.1.11). Catalysed by 6-phosphofructokinase 1: pfkA.
- D-Tagatose 6-phosphate <=> D-Tagatose 1,6-bisphosphate. ITP + D-Tagatose 6-phosphate <=> IDP + D-Tagatose 1,6-bisphosphate (R03239, EC 2.7.1.11). Catalysed by 6-phosphofructokinase 1: pfkA.
- alpha-D-Galactosyl-(1->3)-1D-myo-inositol <=> D-Galactose + myo-Inositol. alpha-D-Galactosyl-(1->3)-1D-myo-inositol + H2O <=> myo-Inositol + D-Galactose (R01194, EC 3.2.1.22). Catalysed by alpha-galactosidase: melA (VSVS12_04110); alpha-galactosidase: galA (VSVS12_02153).
- Raffinose => Sucrose. Raffinose + H2O <=> D-Galactose + Sucrose (R01103, EC 3.2.1.22). Catalysed by alpha-galactosidase: melA; alpha-galactosidase: galA.
- Sucrose => D-Glucose + D-Fructose. Sucrose + H2O <=> D-Fructose + D-Glucose (R00801, EC 3.2.1.20, 3.2.1.26). Catalysed by alpha-glucosidase: malZ (VSVS12_03424); beta-fructofuranosidase: sacA (VSVS12_04101).
- Raffinose => Melibiose. Raffinose + H2O <=> Melibiose + D-Fructose (R02410, EC 3.2.1.26). Catalysed by beta-fructofuranosidase: sacA.
- Melibiose => D-Galactose + D-Glucose. Melibiose + H2O <=> D-Galactose + D-Glucose (R01101, EC 3.2.1.22). Catalysed by alpha-galactosidase: melA; alpha-galactosidase: galA.
- Stachyose => D-Galactose + Raffinose. Stachyose + H2O <=> Raffinose + D-Galactose (R03634, EC 3.2.1.22). Catalysed by alpha-galactosidase: melA; alpha-galactosidase: galA.
- Stachyose => D-Gal alpha 1->6D-Gal alpha 1->6D-Glucose. Stachyose + H2O <=> D-Gal alpha 1->6D-Gal alpha 1->6D-Glucose + D-Fructose (R03635, EC 3.2.1.26). Catalysed by beta-fructofuranosidase: sacA.
- D-Gal alpha 1->6D-Gal alpha 1->6D-Glucose => Melibiose + D-Galactose. D-Gal alpha 1->6D-Gal alpha 1->6D-Glucose + H2O <=> D-Galactose + Melibiose (R05549, EC 3.2.1.22). Catalysed by alpha-galactosidase: melA; alpha-galactosidase: galA.
- D-Glucose 1-phosphate <=> UDP-glucose. UTP + D-Glucose 1-phosphate <=> Diphosphate + UDP-glucose (R00289, EC 2.7.7.9). Catalysed by UTP--glucose-1-phosphate uridylyltransferase: ugp2 (VSVS12_00583); UTP---glucose-1-phosphate uridylyltransferase: gmpP (VSVS12_03566).
- D-Glucose 1-phosphate <=> alpha-D-Glucose 6-phosphate (R00959, EC 5.4.2.2). Catalysed by phosphoglucomutase: VSVS12_02374.
- 3-beta-D-Galactosyl-sn-glycerol <=> Glycerol + D-Galactose. 3-beta-D-Galactosyl-sn-glycerol + H2O <=> D-Galactose + Glycerol (R01104, EC 3.2.1.22). Catalysed by alpha-galactosidase: melA; alpha-galactosidase: galA.
- Epimelibiose <=> D-Mannose + D-Galactose. Epimelibiose + H2O <=> D-Mannose + D-Galactose (R01329, EC 3.2.1.22). Catalysed by alpha-galactosidase: melA; alpha-galactosidase: galA.
- Melibiitol <=> D-Sorbitol + D-Galactose. Melibiitol + H2O <=> D-Sorbitol + D-Galactose (R02926, EC 3.2.1.22). Catalysed by alpha-galactosidase: melA; alpha-galactosidase: galA.
- N-Acetyl-D-galactosamine => N-Acetyl-D-galactosamine 6-phosphate. N-Acetyl-D-galactosamine + Protein N(pi)-phospho-L-histidine <=> N-Acetyl-D-galactosamine 6-phosphate + Protein histidine (R08366, EC 2.7.1.-). Catalysed by N-acetylgalactosamine PTS system EIIA component: agaF (VSVS12_01153), VSVS12_01268; N-acetylgalactosamine PTS system EIIB component: agaV (VSVS12_01150), VSVS12_01271; N-acetylgalactosamine PTS system EIIC component: VSVS12_01151, VSVS12_01270; N-acetylgalactosamine PTS system EIID component: VSVS12_01152, VSVS12_01269.
- N-Acetyl-D-galactosamine 6-phosphate => D-Galactosamine 6-phosphate. N-Acetyl-D-galactosamine 6-phosphate + H2O <=> D-Galactosamine 6-phosphate + Acetate (R05168, EC 3.5.1.-). Catalysed by N-acetylgalactosamine-6-phosphate deacetylase: agaA (VSVS12_01267).
- D-Galactosamine 6-phosphate => D-Tagatose 6-phosphate. D-Galactosamine 6-phosphate + H2O <=> D-Tagatose 6-phosphate + Ammonia (R08365, EC 3.5.99.-). Catalysed by D-galactosamine 6-phosphate deaminase/isomerase: agaS (VSVS12_01272).
- D-Galactosamine => D-Galactosamine 6-phosphate. D-Galactosamine + Protein N(pi)-phospho-L-histidine <=> D-Galactosamine 6-phosphate + Protein histidine (R08367, EC 2.7.1.-). Catalysed by N-acetylgalactosamine PTS system EIIA component: agaF, VSVS12_01268.
